AMP biosynthesis via de novo pathway in Ehrlichia chaffeensis str. Arkansas

Class: Purine metabolism. Proteins placed by automatic annotation (unreviewed entries).

Sub-pathway: AMP from IMP
Step 2 of 2: adenylosuccinate lyase (EC 4.3.2.2). Genes: purB (ECH_0852, Q2GFY6)
  N(6)-(1,2-dicarboxyethyl)-AMP = fumarate + AMP [RHEA:16853]
  (2S)-2-[5-amino-1-(5-phospho-beta-D-ribosyl)imidazole-4-carboxamido]succinate = 5-amino-1-(5-phospho-beta-D-ribosyl)imidazole-4-carboxamide + fumarate [RHEA:23920]
